EMBL GEMs Oceanospirillum linum ATCC 11336: Methionine Metabolism
Organism: Oceanospirillum linum ATCC 11336
15 reactions and 13 genes.
The model file names no subsystems; reactions are grouped by the subsystem or pathway that their identifiers have in BiGG, VMH, KEGG or MetaCyc, so a group may be only a fragment of its pathway.

1. Cystathionine b-lyase, EC 4.4.1.8
   L-Cystathionine + H2O -> L-Homocysteine + Ammonium + Pyruvate  (cytosol)
   Genes: WP_077242724.1 or WP_077243294.1

2. Adenosylhomocysteinase, EC 3.3.1.1
   S-Adenosyl-L-homocysteine + H2O <-> Adenosine + L-Homocysteine  (cytosol)
   Genes: WP_078320721.1

3. Methionine synthase, EC 2.1.1.13
   5-Methyltetrahydrofolate + L-Homocysteine -> H+ + L-Methionine + 5,6,7,8-Tetrahydrofolate  (cytosol)
   Genes: WP_078320446.1

4. Methionine adenosyltransferase, EC 2.5.1.6
   ATP + H2O + L-Methionine -> S-Adenosyl-L-methionine + Phosphate + Diphosphate  (cytosol)
   Genes: WP_078320656.1

5. Cytosine 5 methyltransferase, EC 2.1.1.37
   S-Adenosyl-L-methionine + Cytosine <-> S-Adenosyl-L-homocysteine + H+ + 5-Methylcytosine  (cytosol)

6. Methionine g lyase, EC 4.4.1.11
   H2O + L-Methionine -> 2-Oxobutanoate + Ammonium + Methanethiol  (cytosol)
   Genes: WP_077242724.1

7. Methionine oxidation (spontaneous)
   Hydrogen peroxide + L-Methionine -> H2O + L-Methionine Sulfoxide  (cytosol)
   Genes: none (spontaneous)

8. L-methionine-S-oxide reductase, EC 1.8.4.14
   L-Methionine Sulfoxide + Reduced thioredoxin -> H2O + L-Methionine + Oxidized thioredoxin  (cytosol)
   Genes: (WP_078319470.1 and WP_078319839.1) or (WP_078319763.1 and WP_078319839.1)

9. Methionine oxidation 2 (spontaneous)
   Hydrogen peroxide + L-Methionine -> H2O + L-methionine-R-sulfoxide  (cytosol)
   Genes: none (spontaneous)

10. L-methionine-R-sulfoxide reductase, EC 1.8.4.14
   L-methionine-R-sulfoxide + Reduced thioredoxin -> H2O + L-Methionine + Oxidized thioredoxin  (cytosol)
   Genes: WP_078319157.1 or (WP_078319470.1 and WP_078320137.1) or (WP_078319763.1 and WP_078320137.1)

11. METS, EC 2.1.1.13
   5-Methyltetrahydrofolate + L-Homocysteine -> L-Methionine + 5,6,7,8-Tetrahydrofolate  (cytosol)
   Genes: WP_078320446.1

12. Homoserine O trans acetylase, EC 2.3.1.31
   Acetyl-CoA + L-Homoserine <-> CoA + O Acetyl L homoserine  (cytosol)
   Genes: WP_077242724.1 or (WP_078319654.1 and WP_078319655.1)

13. O acetylhomoserine  thiol  lyase, EC 2.5.1.49
   Hydrogen sulfide + O Acetyl L homoserine -> Acetate + H+ + L-Homocysteine  (cytosol)
   Genes: WP_077242724.1 or WP_078319614.1

14. Homoserine O-succinyltransferase, EC 2.3.1.46
   L-Homoserine + Succinyl-CoA -> CoA + O-Succinyl-L-homoserine  (cytosol)

15. O-succinylhomoserine lyase (H2S), EC 2.5.1.48
   Hydrogen sulfide + O-Succinyl-L-homoserine -> H+ + L-Homocysteine + Succinate  (cytosol)
   Genes: WP_077242724.1